Phenylalanine metabolism - Acinetobacter tibetensis
KEGG pathway atz00360
Organism: Acinetobacter tibetensis (Prokaryotes > Bacteria > other Gammaproteobacteria > Acinetobacter)
The steps and any description are KEGG's general ones. This genome's genes are matched to them by orthology.
Class: Metabolism > Amino acid metabolism

## Phenylacetate degradation, phenylaxetate => acetyl-CoA/succinyl-CoA (module M00878, partly present)
(1) Phenylacetic acid => Phenylacetyl-CoA. ATP + Phenylacetic acid + CoA <=> AMP + Diphosphate + Phenylacetyl-CoA (R02539, EC 6.2.1.30). Catalysed by phenylacetate-CoA ligase: paaF (M5E07_03800).
(2) Phenylacetyl-CoA => 2-(1,2-Epoxy-1,2-dihydrophenyl)acetyl-CoA. Phenylacetyl-CoA + Oxygen + NADPH + H+ <=> 2-(1,2-Epoxy-1,2-dihydrophenyl)acetyl-CoA + H2O + NADP+ (R09838, EC 1.14.13.149). Catalysed by ring-1,2-phenylacetyl-CoA epoxidase subunit PaaA: paaA (M5E07_03755); ring-1,2-phenylacetyl-CoA epoxidase subunit PaaB: paaB (M5E07_03760); ring-1,2-phenylacetyl-CoA epoxidase subunit PaaC: paaC (M5E07_03765); ring-1,2-phenylacetyl-CoA epoxidase subunit PaaD: paaJ (M5E07_03770); ring-1,2-phenylacetyl-CoA epoxidase subunit PaaE: paaK (M5E07_03775).
(3) 2-(1,2-Epoxy-1,2-dihydrophenyl)acetyl-CoA <=> 2-Oxepin-2(3H)-ylideneacetyl-CoA (R09837, EC 5.3.3.18). Catalysed by 2-(1,2-epoxy-1,2-dihydrophenyl)acetyl-CoA isomerase: paaG (M5E07_03785).
(4) 2-Oxepin-2(3H)-ylideneacetyl-CoA => 3-Oxo-5,6-dehydrosuberyl-CoA semialdehyde. 2-Oxepin-2(3H)-ylideneacetyl-CoA + H2O <=> 3-Oxo-5,6-dehydrosuberyl-CoA semialdehyde (R09836, EC 3.3.2.12). Catalysed by oxepin-CoA hydrolase / 3-oxo-5,6-dehydrosuberyl-CoA semialdehyde dehydrogenase: paaZ (M5E07_03750).
(5) 3-Oxo-5,6-dehydrosuberyl-CoA semialdehyde => 3-Oxo-5,6-dehydrosuberyl-CoA. 3-Oxo-5,6-dehydrosuberyl-CoA semialdehyde + NADP+ + H2O <=> 3-Oxo-5,6-dehydrosuberyl-CoA + NADPH + H+ (R09820, EC 1.2.1.91). Catalysed by oxepin-CoA hydrolase / 3-oxo-5,6-dehydrosuberyl-CoA semialdehyde dehydrogenase: paaZ.
(6) 3-Oxo-5,6-dehydrosuberyl-CoA => 5-Carboxy-2-pentenoyl-CoA. 3-Oxo-5,6-dehydrosuberyl-CoA + CoA <=> 5-Carboxy-2-pentenoyl-CoA + Acetyl-CoA (R09839, EC 2.3.1.223). Catalysed by 2-(1,2-epoxy-1,2-dihydrophenyl)acetyl-CoA isomerase: paaG.
(7) 5-Carboxy-2-pentenoyl-CoA => (3S)-3-Hydroxyadipyl-CoA. 5-Carboxy-2-pentenoyl-CoA + H2O <=> (3S)-3-Hydroxyadipyl-CoA (R06942, EC 4.2.1.17). Catalysed by enoyl-CoA hydratase: M5E07_00910, M5E07_03780.
(8) (3S)-3-Hydroxyadipyl-CoA => 3-Oxoadipyl-CoA. (3S)-3-Hydroxyadipyl-CoA + NAD+ <=> 3-Oxoadipyl-CoA + NADH + H+ (R06941, EC 1.1.1.157). Catalysed by 3-hydroxybutyryl-CoA dehydrogenase: M5E07_03790.
(9) 3-Oxoadipyl-CoA => Succinyl-CoA. Reaction R00829. No gene is listed for this step.

## Trans-cinnamate degradation, trans-cinnamate => acetyl-CoA (module M00545, partly present)
(1) trans-Cinnamate => cis-3-(3-Carboxyethenyl)-3,5-cyclohexadiene-1,2-diol. trans-Cinnamate + Oxygen + NADH + H+ <=> cis-3-(3-Carboxyethenyl)-3,5-cyclohexadiene-1,2-diol + NAD+ (R06783, EC 1.14.12.19). Catalysed by 3-phenylpropionate/trans-cinnamate dioxygenase ferredoxin reductase component: M5E07_14140; 3-phenylpropionate/trans-cinnamate dioxygenase subunit alpha: M5E07_14165; 3-phenylpropionate/trans-cinnamate dioxygenase subunit beta: M5E07_14160; 3-phenylpropionate/trans-cinnamate dioxygenase ferredoxin component: M5E07_14155.
(2) cis-3-(3-Carboxyethenyl)-3,5-cyclohexadiene-1,2-diol => trans-2,3-Dihydroxycinnamate. cis-3-(3-Carboxyethenyl)-3,5-cyclohexadiene-1,2-diol + NAD+ <=> trans-2,3-Dihydroxycinnamate + NADH + H+ (R06785, EC 1.3.1.87). Catalysed by 2,3-dihydroxy-2,3-dihydrophenylpropionate dehydrogenase: hcaB (M5E07_14150).
(3) From the substrate of step 1: trans-Cinnamate => trans-3-Hydroxycinnamate. Reaction R06781. No gene is listed for this step.
(4) trans-3-Hydroxycinnamate => trans-2,3-Dihydroxycinnamate. trans-3-Hydroxycinnamate + Oxygen + NADH + H+ <=> trans-2,3-Dihydroxycinnamate + H2O + NAD+ (R06787, EC 1.14.13.127). Catalysed by 3-(3-hydroxy-phenyl)propionate hydroxylase: M5E07_11685.
(5) trans-2,3-Dihydroxycinnamate => 2-Hydroxy-6-ketononatrienedioate. trans-2,3-Dihydroxycinnamate + Oxygen <=> 2-Hydroxy-6-ketononatrienedioate (R06788, EC 1.13.11.16). Catalysed by 2,3-dihydroxyphenylpropionate 1,2-dioxygenase: M5E07_14145.
(6) 2-Hydroxy-6-ketononatrienedioate => 2-Hydroxy-2,4-pentadienoate. Reaction R06789. No gene is listed for this step.
(7) 2-Hydroxy-2,4-pentadienoate => 4-Hydroxy-2-oxopentanoate. 2-Hydroxy-2,4-pentadienoate + H2O <=> 4-Hydroxy-2-oxopentanoate (R02601, EC 4.2.1.80). Catalysed by 2-keto-4-pentenoate hydratase: M5E07_14200.
(8) 4-Hydroxy-2-oxopentanoate => Acetaldehyde. Reaction R00750. No gene is listed for this step.
(9) Acetaldehyde <=> Acetyl-CoA. Reaction R00228. No gene is listed for this step.

## Further reactions
- 3-(2,3-Dihydroxyphenyl)propanoate => 2-Hydroxy-6-oxonona-2,4-diene-1,9-dioate. 3-(2,3-Dihydroxyphenyl)propanoate + Oxygen <=> 2-Hydroxy-6-oxonona-2,4-diene-1,9-dioate (R04376, EC 1.13.11.16). Catalysed by 2,3-dihydroxyphenylpropionate 1,2-dioxygenase: M5E07_14145.
- 3-(3-Hydroxyphenyl)propanoic acid => 3-(2,3-Dihydroxyphenyl)propanoate. 3-(3-Hydroxyphenyl)propanoic acid + Oxygen + NADH + H+ <=> 3-(2,3-Dihydroxyphenyl)propanoate + H2O + NAD+ (R06786, EC 1.14.13.127). Catalysed by 3-(3-hydroxy-phenyl)propionate hydroxylase: M5E07_11685.
- Phenylpropanoate => cis-3-(Carboxy-ethyl)-3,5-cyclo-hexadiene-1,2-diol. Phenylpropanoate + Oxygen + NADH + H+ <=> cis-3-(Carboxy-ethyl)-3,5-cyclo-hexadiene-1,2-diol + NAD+ (R06782, EC 1.14.12.19). Catalysed by 3-phenylpropionate/trans-cinnamate dioxygenase ferredoxin reductase component: M5E07_14140; 3-phenylpropionate/trans-cinnamate dioxygenase subunit alpha: M5E07_14165; 3-phenylpropionate/trans-cinnamate dioxygenase subunit beta: M5E07_14160; 3-phenylpropionate/trans-cinnamate dioxygenase ferredoxin component: M5E07_14155.
- cis-3-(Carboxy-ethyl)-3,5-cyclo-hexadiene-1,2-diol => 3-(2,3-Dihydroxyphenyl)propanoate. cis-3-(Carboxy-ethyl)-3,5-cyclo-hexadiene-1,2-diol + NAD+ <=> 3-(2,3-Dihydroxyphenyl)propanoate + NADH + H+ (R06784, EC 1.3.1.87). Catalysed by 2,3-dihydroxy-2,3-dihydrophenylpropionate dehydrogenase: hcaB.
- Phenylacetyl-CoA => Phenylacetic acid. Phenylacetyl-CoA + H2O <=> Phenylacetic acid + CoA (R09840, EC 3.1.2.-). Catalysed by acyl-CoA thioesterase: paaI (M5E07_10585).
- Phenylpyruvate <=> L-Phenylalanine. L-Phenylalanine + 2-Oxoglutarate <=> Phenylpyruvate + L-Glutamate (R00694, EC 2.6.1.1, 2.6.1.57, 2.6.1.9). Catalysed by aspartate aminotransferase: M5E07_05345; histidinol-phosphate aminotransferase: hisC (M5E07_03055); aromatic-amino-acid transaminase: M5E07_02520.
- D-Phenylalanine => Phenylpyruvate. D-Phenylalanine + H2O + Quinone <=> Phenylpyruvate + Ammonia + Hydroquinone (R01374, EC 1.4.5.1). Catalysed by D-amino-acid dehydrogenase: M5E07_03255, M5E07_08890.
- Phenylpyruvate => 2-Hydroxyphenylacetate. Phenylpyruvate + Oxygen <=> 2-Hydroxyphenylacetate + CO2 (R01372, EC 1.13.11.27). Catalysed by 4-hydroxyphenylpyruvate dioxygenase: hppD (M5E07_02550).
- 2-Phenylacetamide => Phenylacetic acid. 2-Phenylacetamide + H2O <=> Phenylacetic acid + Ammonia (R02540, EC 3.5.1.4). Catalysed by amidase: M5E07_06765, M5E07_07720.
- L-Phenylalanine => 2-Phenylacetamide. L-Phenylalanine + Oxygen <=> 2-Phenylacetamide + CO2 (R00698, EC 1.11.1.21). Catalysed by catalase-peroxidase: katG (M5E07_14120).
- Phenethylamine <=> Phenylacetaldehyde. Phenethylamine + Oxygen + H2O <=> Phenylacetaldehyde + Ammonia + Hydrogen peroxide (R02613, EC 1.4.3.21). Catalysed by primary-amine oxidase: tynA (M5E07_11780).
